Organism: Dianthus caryophyllus
Source: CarnationCyc enzyme list, placed on PMN pathways by enzyme name (computationally predicted pathway/genome database)

Steps:
1. benzoate + UDP-α-D-glucose => benzoyl-β-D-glucopyranose + UDP (EC 2.4.1)
   enzyme: UDP-glucose: benzoate glucosyltransferase, encoded by DCA25217

Genes (1): DCA25217

The pathway described above is: benzoyl-β-D-glucopyranose biosynthesis

Identifier: PWY-7468
Synonyms: benzoyl-β-D-glucose biosynthesis
Pathway class: Phenylpropanoid Derivative Biosynthesis
Linked pathways: benzoate -> benzoate biosynthesis I (CoA-dependent, β-oxidative)
Evidence in the reference record: experimental
References: PMID 16995908, 22639586, 21876149, 21443624, 20835386, 10536024, 15148404, 20040536, 23532069, 23258535

Summary (from the reference record of this pathway):
Avenacins are triterpene glucosides which act as phytoalexins and allelopathic agents conferring resistance against soil-borne pathogens and influencing the development of close neighbors [PMID 10536024, 16995908]. The occurrence of the phytoalexic avenacins appears to be restricted to the genus Avena which is an expression of a highly specialized defense biochemistry. In general, triterpenes are valued compounds with a wide range of commercial applications and because of that in the focus of metabolic engineering. One of the major goals is to re-introduce lost traits of resistance into cultivated crops [PMID 22639586]. As a general rule genes in plant biochemical pathways, unlike bacterial biochemical pathways, have been regarded as unlinked. However, the avenacin biosynthesis appears to be carried out by an avenacin biosynthetic gene cluster which implies a high degree of coordination regarding avenacin synthesis, transport and sequestration, all of which must be precisely orchestrated in time and space between different cell organelles and compartments [PMID 21876149, 15148404, 21443624, 20040536]. The formation of benzoyl-β-D-glucopyranose (this pathway) as acyl-donor is critical for the biosynthesis of avenacin A-2 (see avenacin A-2 biosynthesis) and the other benzoate acylated avenacin, i.e. avenacin B-2. It has been demonstrated that the C-21 acylation of the avenacin skeleton is pivotal for the biological activity of this antimicrobial agent [PMID 20835386]. The glucosylation of benzoate is catalyzed by two glucosyltransferases, SAD10 (UGT74H5) and UGT74H6 which are capable to glucosylate both anthranilate and benzoate. SAD10 appears to be included in the avenacin biosynthetic gene cluster but UGT74H6, although catalyzing the same reaction, albeit with lower efficiency, may have other or additional biochemical functions in Avena [PMID 23258535]. Co-expression of three SAD gens, i.e. SAD9 (anthranilate N-methyltransferase), SAD10 (N-methylanthranilate glucosyltransferase) and SAD7 (des-acyl avenacin A acyltransferase) demonstrated that those SAD genes are involved in consecutive steps of the acylation of avenacin and that a loss of any of them resulted in enhanced disease susceptibility of the respective mutant [PMID 23532069].
